Organism: Chryseotalea sanaruensis. Proteins placed by automatic annotation (unreviewed entries).

Sub-pathway: quinolinate from L-kynurenine
Step 1 of 3: kynurenine 3-monooxygenase (EC 1.14.13.9). Genes: kmo (SanaruYs_28520, A0A401UCK0)
  L-kynurenine + NADPH + O2 + H(+) = 3-hydroxy-L-kynurenine + NADP(+) + H2O [RHEA:20545]
Step 2 of 3: kynureninase (EC 3.7.1.3). Genes: kynU (SanaruYs_28530, A0A401UCK3)
  L-kynurenine + H2O = anthranilate + L-alanine + H(+) [RHEA:16813]
  3-hydroxy-L-kynurenine + H2O = 3-hydroxyanthranilate + L-alanine + H(+) [RHEA:25143]
Step 3 of 3: 3-hydroxyanthranilate 3,4-dioxygenase (EC 1.13.11.6). Genes: nbaC (SanaruYs_28550, A0A401UCJ6)
  3-hydroxyanthranilate + O2 = (2Z,4Z)-2-amino-3-carboxymuconate 6-semialdehyde [RHEA:17953]

Sub-pathway: nicotinate D-ribonucleotide from quinolinate
Step 1 of 1: nicotinate-nucleotide diphosphorylase (carboxylating) (EC 2.4.2.19). Genes: nadC (SanaruYs_14120, A0A401U8G8)
  nicotinate beta-D-ribonucleotide + CO2 + diphosphate = quinolinate + 5-phospho-alpha-D-ribose 1-diphosphate + 2 H(+) [RHEA:12733]

Sub-pathway: deamido-NAD(+) from nicotinate D-ribonucleotide
Step 1 of 1: nicotinate-nucleotide adenylyltransferase (EC 2.7.7.18). Genes: nadD (SanaruYs_26410, A0A401UC09)
  nicotinate beta-D-ribonucleotide + ATP + H(+) = deamido-NAD(+) + diphosphate [RHEA:22860]

Sub-pathway: NAD(+) from deamido-NAD(+) (L-Gln route)
Step 1 of 1: NAD(+) synthase (glutamine-hydrolyzing) (EC 6.3.5.1). Genes: nadE (SanaruYs_17200, A0A401U9D7)
  deamido-NAD(+) + L-glutamine + ATP + H2O = L-glutamate + AMP + diphosphate + NAD(+) + H(+) [RHEA:24384]

Pathway: NAD(+) biosynthesis (cofactor biosynthesis) in Chryseotalea sanaruensis.
